Pathway: Vitamin B6 metabolism - Natronobacterium gregoryi
KEGG pathway nge00750
Organism: Natronobacterium gregoryi (Prokaryotes > Archaea > Methanobacteriota > Natronobacterium)
Genes are placed on KEGG's reference pathway by orthology. The organism may not use every step.
Class: Metabolism > Metabolism of cofactors and vitamins

## Reactions
  D-Ribose 5-phosphate + D-Glyceraldehyde 3-phosphate + L-Glutamine => Pyridoxal phosphate. D-Ribose 5-phosphate + D-Glyceraldehyde 3-phosphate + L-Glutamine <=> Pyridoxal phosphate + L-Glutamate + 3 H2O + Orthophosphate (R10089, EC 4.3.3.6). Catalysed by pyridoxal 5'-phosphate synthase pdxS subunit: Natgr_2130; pyridoxal 5'-phosphate synthase pdxT subunit: Natgr_2022.
  O-Phospho-4-hydroxy-L-threonine => 4-Hydroxy-L-threonine. O-Phospho-4-hydroxy-L-threonine + H2O <=> 4-Hydroxy-L-threonine + Orthophosphate (R05086, EC 4.2.3.1). Catalysed by threonine synthase: Natgr_1620, Natgr_1998, Natgr_2082, Natgr_2336.

## Modules complete in this genome
  Pyridoxal phosphate biosynthesis, R5P + glyceraldehyde-3P + glutamine => pyridoxal-P (M00916)
